Galactose metabolism in Sphingomonas taxi ATCC 55669
Subsystem of EMBL GEMs Sphingomonas taxi ATCC 55669, a genome-scale metabolic model of Sphingomonas taxi ATCC 55669. It holds 3 reactions and 2 genes.
The model file names no subsystems; reactions are grouped by the subsystem or pathway that their identifiers have in BiGG, VMH, KEGG or MetaCyc, so a group may be only a fragment of its pathway.

1. Raffinose galactohydrolase, EC 3.2.1.22
   H2O + Raffinose => D-Galactose + Sucrose  (cytosol)
   Genes: WP_038658568.1

2. Beta-glucuronidase (tryptophanyl)
   H2O + Tryptophanyl-beta-D-glucuronide => D-Glucuronate + H+ + L-Tryptophan  (cytosol)
   Genes: WP_038666369.1

3. Glucuronosyltransferase (tryptophanyl)
   L-Tryptophan + UDP-D-glucuronate <=> UDP + Tryptophanyl-beta-D-glucuronide  (cytosol)